Pathway: Nucleocytoplasmic transport - Parastagonospora nodorum
KEGG pathway pno03013
Organism: Parastagonospora nodorum (Eukaryotes > Fungi > Ascomycetes > Dothideomycetes)
Projected from a reference pathway through KEGG orthologs, so not all of it need apply to this organism.
Class: Genetic Information Processing > Translation

[Genes]
* SNOG_06771: hypothetical protein [K18723]
* SNOG_10595: hypothetical protein [K18655; EC 5.6.2.7]
* SNOG_05146: hypothetical protein [K14298]
* SNOG_06233: hypothetical protein [K14297]
* SNOG_15244: hypothetical protein [K14319]
* SNOG_05130: hypothetical protein [K10577]
* SNOG_06755: hypothetical protein [K14004]
* SNOG_14078: hypothetical protein [K14301]
* SNOG_05015: hypothetical protein [K14300]
* SNOG_13670: hypothetical protein [K14299]
* SNOG_15704: hypothetical protein [K25129]
* SNOG_11634: hypothetical protein [K14306]
* SNOG_14092: hypothetical protein [K14307]
* SNOG_01288: hypothetical protein [K14308]
* SNOG_10360: hypothetical protein [K14310]
* SNOG_10563: hypothetical protein [K14311]
* SNOG_12568: hypothetical protein [K14312]
* SNOG_02541: hypothetical protein [K14309]
* SNOG_04829: hypothetical protein [K14315]
* SNOG_12102: hypothetical protein [K18725]
* SNOG_11036: hypothetical protein [K18724]
* SNOG_13462: hypothetical protein [K20724]
* SNOG_06594: hypothetical protein [K09291]
* SNOG_10279: hypothetical protein [K15042]
* SNOG_02396 (SNOG_02397): hypothetical protein [K14293]
* SNOG_02466: hypothetical protein [K18752]
* SNOG_13668: hypothetical protein [K15436]
* SNOG_13188: hypothetical protein [K20221]
* SNOG_12197: hypothetical protein [K20222]
* SNOG_08241 (SNOG_08242): hypothetical protein [K20223]
* SNOG_06966: hypothetical protein [K20224]
* SNOG_00061: hypothetical protein [K25201]
* SNOG_05103: hypothetical protein [K14290]
* SNOG_01674: hypothetical protein [K18423]
* SNOG_00254: hypothetical protein [K14288]
* SNOG_15797: hypothetical protein [K14289]
* SNOG_14230: hypothetical protein [K07936]
* SNOG_11663: hypothetical protein [K03231]
* SNOG_09200 SNOG_09201 (SNOG_09202): hypothetical protein [K12882]
* SNOG_09598: hypothetical protein [K12883]
* SNOG_13995: hypothetical protein [K07562]
* SNOG_00429: hypothetical protein [K12876]
* SNOG_15085: hypothetical protein [K12877]
* SNOG_11134: hypothetical protein [K13025; EC 5.6.2.7]
* SNOG_06924: hypothetical protein [K12881]
* SNOG_10712: hypothetical protein [K14326; EC 5.6.2.5, 5.6.2.3]
* SNOG_05928: hypothetical protein [K14327]
* SNOG_06711: hypothetical protein [K14328]
* SNOG_04509: hypothetical protein [K14284]
* SNOG_15623: hypothetical protein [K12812; EC 5.6.2.7]
* SNOG_04220: hypothetical protein [K13171]
* SNOG_03162: hypothetical protein [K14294]
* SNOG_08238: hypothetical protein [K12878]
* SNOG_09358: hypothetical protein [K12879]
* SNOG_03897: hypothetical protein [K13174]
* SNOG_15114 (SNOG_15115): hypothetical protein [K12880]
